Organism: Homo sapiens
Evidence: text mining, prediction, high-throughput screens or automatic expansion of pathway diagrams; not curated as such by hand

Text-mined or predicted regulation:
- Transcription factors without a cited paper, each regulates transcription of [this gene product]: ATF7, BMAL1, CEBPD, CEBPG, GABPA, GFI1B, HMGN3, MAFG, MEIS2, MYCN, NCOA2, NCOA3, NFE2L2, NFYA, NFYB, NRF1, PBX2, POU2F1, POU5F1, RFX5, SMAD1, SP4, TBP, TCF7L2, TFAP4, TFDP1, TP73, TWIST1, YY1, ZBTB11, ZHX2, ZNF143, ZNF165, ZNF639 [ReMap, DoRothEA confidence D]; CEBPA, EGR1, ESR1, ETS1, FOS, FOXA1, GATA3, HNF4A, MITF, RUNX1, SOX2, SPI1, STAT1, TFAP2C [PAZAR, DoRothEA confidence D]; CTCF [PAZAR, ReMap, DoRothEA confidence B]; E2F1, E2F5, E2F6 [HOCOMOCO, ReMap, DoRothEA confidence C]; SETDB1 [ENCODE-proximal, ReMap, DoRothEA confidence D]; XBP1 [JASPAR, ReMap, DoRothEA confidence C]; ZBTB33 [HOCOMOCO, JASPAR, ReMap, DoRothEA confidence C]

Target: FANCC
Identifier: Q00597
Protein name: Fanconi anemia group C protein